One subsystem of 2739433.3 (emmamglass/ProbioticsAndWomensHealth), a genome-scale metabolic model of Erythrobacter mangrovi: 6 reactions and 8 genes.
The model file names no subsystems; reactions are grouped by the subsystem or pathway that their identifiers have in BiGG, VMH, KEGG or MetaCyc, so a group may be only a fragment of its pathway.
The model names genes by KEGG entries, such as dau:Daud_2046. These are probably homologs, not this organism's own genes.

- 5'-Deoxy-5-fluorocytidine + H2O + H+ <=> Doxifluridine + NH3 in the cytosol. 5'-deoxy-5-fluorocytidine aminohydrolase (EC 3.5.4.5), encoded by dau:Daud_2046 or emv:HQR01_13850.
- 6-Thioinosine 5'-monophosphate + H2O + NAD <=> 6-Thioxanthine 5'-monophosphate + NADH + H+ in the cytosol. 6-thioinosine 5'-monophosphate:NAD+ oxidoreductase (EC 1.1.1.205), encoded by emv:HQR01_10340 or cpe:CPE2276.
- 6-Thioxanthine 5'-monophosphate + H2O + ATP + L-Glutamine <=> 6-Thioguanosine monophosphate + PPi + AMP + L-Glutamate + 3 H+ in the cytosol. 6-Thioxanthine 5'-Monophosphate:L-Glutamine Amido-Ligase (Amp-Forming) (EC 6.3.5.2), encoded by rpm:RSPPHO_02775 or emv:HQR01_04500.
- 5-FU + 5-Deoxyribose-1-phosphate => Phosphate + Doxifluridine in the cytosol. 5'-deoxy-5-fluorouridine:phosphate deoxy-alpha-D-ribosyltransferase (EC 2.4.2.4), encoded by emv:HQR01_15100.
- deoxyribose-1-phosphate + 5-FU => Floxuridine + Phosphate in the cytosol. 5-fluorodeoxyuridine:phosphate deoxy-alpha-D-ribosyltransferase (EC 2.4.2.4), encoded by emv:HQR01_15100.
- Floxuridine + ATP <=> 5-Fluorodeoxyuridine monophosphate + ADP + H+ in the cytosol. ATP:5-fluorodeoxyuridine 5'-phosphotransferase (EC 2.7.1.21), encoded by emv:HQR01_14820.

Genes: dau:Daud_2046, emv:HQR01_13850, rpm:RSPPHO_02775, emv:HQR01_04500, emv:HQR01_10340, cpe:CPE2276, emv:HQR01_14820, emv:HQR01_15100

Subsystem: Drug metabolism - other enzymes